Organism: Bacteroides faecalis. Proteins placed by automatic annotation (unreviewed entries).

Sub-pathway: acetyl-CoA from acetate
Step 1 of 2: acetate kinase (EC 2.7.2.1). Genes: ackA (KGMB02408_24310, A0A401LVE0)
  acetate + ATP = acetyl phosphate + ADP [RHEA:11352]

Pathway: acetyl-CoA biosynthesis (metabolic intermediate biosynthesis) in Bacteroides faecalis.
